Organism: Periweissella fabalis. Proteins placed by automatic annotation (unreviewed entries).

Sub-pathway: GMP from guanine
Step 1 of 1: hypoxanthine phosphoribosyltransferase (EC 2.4.2.8). Genes: hpt (HF964_06120, A0A7X6N292)
  GMP + diphosphate = guanine + 5-phospho-alpha-D-ribose 1-diphosphate [RHEA:25424]
  IMP + diphosphate = hypoxanthine + 5-phospho-alpha-D-ribose 1-diphosphate [RHEA:17973]

Pathway: GMP biosynthesis via salvage pathway (purine metabolism) in Periweissella fabalis.
